# Valine, leucine and isoleucine biosynthesis - Skermania pinensis
KEGG pathway spin00290
Organism: Skermania pinensis (Prokaryotes > Bacteria > Actinomycetota > Skermania)
Genes are placed on KEGG's reference pathway by orthology. The organism may not use every step.
Class: Metabolism > Amino acid metabolism

## Valine/isoleucine biosynthesis, pyruvate => valine / 2-oxobutanoate => isoleucine (module M00019, complete in this genome)
1) Pyruvate => (S)-2-Acetolactate. (S)-2-Acetolactate + CO2 <=> 2 Pyruvate (R00226, EC 2.2.1.6). Catalysed by acetolactate synthase I/II/III large subunit: KV203_08210, KV203_12460; acetolactate synthase I/III small subunit: ilvN (KV203_12455).
2) (S)-2-Acetolactate <=> 3-Hydroxy-3-methyl-2-oxobutanoic acid (R05071, EC 1.1.1.86). Catalysed by ketol-acid reductoisomerase: ilvC (KV203_12450).
3) 3-Hydroxy-3-methyl-2-oxobutanoic acid <=> (R)-2,3-Dihydroxy-3-methylbutanoate. (R)-2,3-Dihydroxy-3-methylbutanoate + NADP+ <=> 3-Hydroxy-3-methyl-2-oxobutanoic acid + NADPH + H+ (R04440, EC 1.1.1.86). Catalysed by ketol-acid reductoisomerase: ilvC.
* Alternative to steps 2-3: (S)-2-Acetolactate => (R)-2,3-Dihydroxy-3-methylbutanoate. (R)-2,3-Dihydroxy-3-methylbutanoate + NADP+ <=> (S)-2-Acetolactate + NADPH + H+ (R04439, EC 1.1.1.86). Catalysed by ketol-acid reductoisomerase: ilvC.
4) (R)-2,3-Dihydroxy-3-methylbutanoate => 3-Methyl-2-oxobutanoic acid. (R)-2,3-Dihydroxy-3-methylbutanoate <=> 3-Methyl-2-oxobutanoic acid + H2O (R04441, EC 4.2.1.9). Catalysed by dihydroxy-acid dehydratase: ilvD (KV203_12470).
5) 3-Methyl-2-oxobutanoic acid => L-Valine. L-Valine + 2-Oxoglutarate <=> 3-Methyl-2-oxobutanoic acid + L-Glutamate (R01214, EC 2.6.1.42). Catalysed by branched-chain amino acid aminotransferase: KV203_06725.
6) New starting compound: 2-Oxobutanoate => (S)-2-Aceto-2-hydroxybutanoate. Pyruvate + 2-Oxobutanoate <=> (S)-2-Aceto-2-hydroxybutanoate + CO2 (R08648, EC 2.2.1.6). Catalysed by acetolactate synthase I/II/III large subunit: KV203_08210, KV203_12460; acetolactate synthase I/III small subunit: ilvN.
7) (S)-2-Aceto-2-hydroxybutanoate <=> (R)-3-Hydroxy-3-methyl-2-oxopentanoate (R05069, EC 1.1.1.86). Catalysed by ketol-acid reductoisomerase: ilvC.
8) (R)-3-Hydroxy-3-methyl-2-oxopentanoate <=> (R)-2,3-Dihydroxy-3-methylpentanoate. (R)-2,3-Dihydroxy-3-methylpentanoate + NADP+ <=> (R)-3-Hydroxy-3-methyl-2-oxopentanoate + NADPH + H+ (R05068, EC 1.1.1.86). Catalysed by ketol-acid reductoisomerase: ilvC.
9) (R)-2,3-Dihydroxy-3-methylpentanoate => (S)-3-Methyl-2-oxopentanoic acid. (R)-2,3-Dihydroxy-3-methylpentanoate <=> (S)-3-Methyl-2-oxopentanoic acid + H2O (R05070, EC 4.2.1.9). Catalysed by dihydroxy-acid dehydratase: ilvD.
10) (S)-3-Methyl-2-oxopentanoic acid => L-Isoleucine. L-Isoleucine + 2-Oxoglutarate <=> (S)-3-Methyl-2-oxopentanoic acid + L-Glutamate (R02199, EC 2.6.1.42). Catalysed by branched-chain amino acid aminotransferase: KV203_06725.

## Leucine biosynthesis, 2-oxoisovalerate => 2-oxoisocaproate (module M00432, complete in this genome)
1) 3-Methyl-2-oxobutanoic acid + Acetyl-CoA => alpha-Isopropylmalate. alpha-Isopropylmalate + CoA <=> Acetyl-CoA + 3-Methyl-2-oxobutanoic acid + H2O (R01213, EC 2.3.3.13). Catalysed by 2-isopropylmalate synthase: leuA (KV203_01635).
2) alpha-Isopropylmalate <=> (2R,3S)-3-Isopropylmalate. alpha-Isopropylmalate <=> 2-Isopropylmaleate + H2O (R03968, EC 4.2.1.33). Catalysed by 3-isopropylmalate/(R)-2-methylmalate dehydratase large subunit: leuC (KV203_12395); 3-isopropylmalate/(R)-2-methylmalate dehydratase small subunit: leuD (KV203_12390). Then: (2R,3S)-3-Isopropylmalate <=> 2-Isopropylmaleate + H2O (R04001, EC 4.2.1.33). Catalysed by 3-isopropylmalate/(R)-2-methylmalate dehydratase large subunit: leuC; 3-isopropylmalate/(R)-2-methylmalate dehydratase small subunit: leuD.
3) (2R,3S)-3-Isopropylmalate => 4-Methyl-2-oxopentanoate. (2R,3S)-3-Isopropylmalate + NAD+ <=> (2S)-2-Isopropyl-3-oxosuccinate + NADH + H+ (R04426, EC 1.1.1.85). Catalysed by 3-isopropylmalate dehydrogenase: KV203_12440. Then: 4-Methyl-2-oxopentanoate + CO2 <=> (2S)-2-Isopropyl-3-oxosuccinate (R01652). Non-enzymatic.

## Isoleucine biosynthesis, pyruvate => 2-oxobutanoate (module M00535, partly present)
1) Pyruvate => (R)-2-Methylmalate. Reaction R07399. No gene is listed for this step.
2) (R)-2-Methylmalate => 2-Methylmaleate. (R)-2-Methylmalate <=> 2-Methylmaleate + H2O (R03896, EC 4.2.1.35). Catalysed by 3-isopropylmalate/(R)-2-methylmalate dehydratase large subunit: leuC; 3-isopropylmalate/(R)-2-methylmalate dehydratase small subunit: leuD.
3) 2-Methylmaleate => D-erythro-3-Methylmalate. 2-Methylmaleate + H2O <=> D-erythro-3-Methylmalate (R03898, EC 4.2.1.35). Catalysed by 3-isopropylmalate/(R)-2-methylmalate dehydratase large subunit: leuC; 3-isopropylmalate/(R)-2-methylmalate dehydratase small subunit: leuD.
4) D-erythro-3-Methylmalate => 2-Oxobutanoate. 2-Oxobutanoate + CO2 + NADH + H+ <=> D-erythro-3-Methylmalate + NAD+ (R00994, EC 1.1.1.85). Catalysed by 3-isopropylmalate dehydrogenase: KV203_12440.

## Further reactions
* L-Threonine => 2-Oxobutanoate. L-Threonine <=> 2-Oxobutanoate + Ammonia (R00996, EC 4.3.1.19). Catalysed by threonine dehydratase: ilvA (KV203_07185).
* 3-Methyl-2-oxobutanoic acid <=> L-Valine. L-Valine + Pyruvate <=> 3-Methyl-2-oxobutanoic acid + L-Alanine (R01215, EC 2.6.1.66). Catalysed by alanine-synthesizing transaminase: KV203_18810.
* L-Leucine <=> 4-Methyl-2-oxopentanoate. L-Leucine + 2-Oxoglutarate <=> 4-Methyl-2-oxopentanoate + L-Glutamate (R01090, EC 2.6.1.42). Catalysed by branched-chain amino acid aminotransferase: KV203_06725.

## Modules complete in this genome
* Valine/isoleucine biosynthesis, pyruvate => valine / 2-oxobutanoate => isoleucine (M00019)
* Isoleucine biosynthesis, threonine => 2-oxobutanoate => isoleucine (M00570)
* Leucine biosynthesis, 2-oxoisovalerate => 2-oxoisocaproate (M00432)
